Sulfur metabolism - Cellulomonas gilvus
KEGG pathway cga00920
Organism: Cellulomonas gilvus (Prokaryotes > Bacteria > Actinomycetota > Cellulomonas)
The steps and any description are KEGG's general ones. This genome's genes are matched to them by orthology.
Only part of this genome's gene assignments is listed here.
Class: Metabolism > Energy metabolism

[Cysteine biosynthesis, serine => cysteine (module M00021, complete in this genome)]
1) L-Serine => O-Acetyl-L-serine. L-Serine + Acetyl-CoA <=> O-Acetyl-L-serine + CoA (R00586, EC 2.3.1.30). Catalysed by serine O-acetyltransferase: Celgi_2187.
2) O-Acetyl-L-serine + Hydrogen sulfide => L-Cysteine. O-Acetyl-L-serine + Hydrogen sulfide <=> L-Cysteine + Acetate (R00897, EC 2.5.1.47). Catalysed by cysteine synthase: Celgi_2186.

[Assimilatory sulfate reduction, sulfate => H2S (module M00176, partly present)]
1) Sulfate <=> Adenylyl sulfate. ATP + Sulfate <=> Diphosphate + Adenylyl sulfate (R00529, EC 2.7.7.4). Catalysed by sulfate adenylyltransferase subunit 1: Celgi_1091, Celgi_1494; sulfate adenylyltransferase subunit 2: Celgi_1090, Celgi_1495; sulfate adenylyltransferase: Celgi_1085.
2) Adenylyl sulfate => 3'-Phosphoadenylyl sulfate. Reaction R00509.
3) 3'-Phosphoadenylyl sulfate => Sulfite. Thioredoxin + 3'-Phosphoadenylyl sulfate <=> Thioredoxin disulfide + Sulfite + Adenosine 3',5'-bisphosphate (R02021, EC 1.8.4.8). Catalysed by phosphoadenosine phosphosulfate reductase: Celgi_1496.
4) Sulfite <=> Hydrogen sulfide. Hydrogen sulfide + 3 NADP+ + 3 H2O <=> Sulfite + 3 NADPH + 3 H+ (R00858, EC 1.8.1.2). Catalysed by sulfite reductase (NADPH) flavoprotein alpha-component: Celgi_1025. Alternatively: Hydrogen sulfide + 6 Oxidized ferredoxin + 3 H2O <=> Sulfite + 6 Reduced ferredoxin + 6 H+ (R00859, EC 1.8.7.1). Catalysed by sulfite reductase (ferredoxin): Celgi_1498.

[Further reactions]
3'-Phosphoadenylyl sulfate => Adenylyl sulfate. 3'-Phosphoadenylyl sulfate + H2O <=> Adenylyl sulfate + Orthophosphate (R00508, EC 3.1.3.7). Catalysed by 3'(2'), 5'-bisphosphate nucleotidase: Celgi_1089.
O-Succinyl-L-homoserine + Hydrogen sulfide => Succinate + L-Homocysteine. O-Succinyl-L-homoserine + Hydrogen sulfide <=> L-Homocysteine + Succinate (R01288, EC 2.5.1.48). Catalysed by cystathionine gamma-synthase: Celgi_1153, Celgi_1364.
Hydrogen sulfide => Polysulfide. n Hydrogen sulfide + n Quinone <=> Polysulfide + n Hydroquinone (R10152, EC 1.8.5.4). Catalysed by sulfide:quinone oxidoreductase: Celgi_2966.
Thiosulfate => Sulfite. Thiosulfate + Cyanide ion <=> Sulfite + Thiocyanate (R01931, EC 2.8.1.1). Catalysed by thiosulfate/3-mercaptopyruvate sulfurtransferase: Celgi_0872.
L-Homoserine => O-Succinyl-L-homoserine. Succinyl-CoA + L-Homoserine <=> CoA + O-Succinyl-L-homoserine (R01777, EC 2.3.1.46). Catalysed by homoserine O-acetyltransferase/O-succinyltransferase: Celgi_0347.
Alkanesulfonate => Sulfite. Alkanesulfonate + Reduced FMN + Oxygen <=> Aldehyde + FMN + Sulfite + H2O (R07210, EC 1.14.14.5). Catalysed by FMN reductase: Celgi_2662.
Methanesulfonic acid => Sulfite. Methanesulfonic acid + Reduced FMN + Oxygen <=> FMN + Sulfite + H2O + Formaldehyde (R10206, EC 1.14.14.34, 1.14.14.5). Catalysed by FMN reductase: Celgi_2662.

[Other genes on the map]
Celgi_3111: sulfate ABC transporter, ATPase subunit [K02045; EC 7.3.2.3]
Celgi_3113: sulfate ABC transporter, inner membrane subunit CysT [K02046]
Celgi_3112: sulfate ABC transporter, inner membrane subunit [K02047]
Celgi_3114: sulfate ABC transporter, periplasmic sulfate-binding protein [K23163]

[Modules complete in this genome]
Cysteine biosynthesis, serine => cysteine (M00021)
